Organism: Trichococcus pasteurii. Proteins placed by automatic annotation (unreviewed entries).

Sub-pathway: isopentenyl diphosphate from 1-deoxy-D-xylulose 5-phosphate
Step 3 of 6: 4-(cytidine 5'-diphospho)-2-C-methyl-D-erythritol kinase (EC 2.7.1.148). Genes: ispE (TPAS_1029, A0A1W1IEZ6)
  4-CDP-2-C-methyl-D-erythritol + ATP = 4-CDP-2-C-methyl-D-erythritol 2-phosphate + ADP + H(+) [RHEA:18437]

Pathway: isopentenyl diphosphate biosynthesis via DXP pathway (isoprenoid biosynthesis) in Trichococcus pasteurii.
